One subsystem of EMBL GEMs Jiangella alkaliphila DSM 45079, a genome-scale metabolic model of Jiangella alkaliphila DSM 45079: 7 reactions and 10 genes.
The model file names no subsystems; reactions are grouped by the subsystem or pathway that their identifiers have in BiGG, VMH, KEGG or MetaCyc, so a group may be only a fragment of its pathway.

- L-Alanine <=> D-Alanine in the cytosol. Alanine racemase (EC 5.1.1.1), encoded by WP_082155254.1.
- 2-Oxoglutarate + L-Alanine <=> L-Glutamate + Pyruvate in the cytosol. L-alanine transaminase (EC 2.6.1.2), encoded by WP_046769169.1 or WP_046772488.1 or WP_082154988.1.
- 2-Oxoglutarate + L-Aspartate <=> L-Glutamate + Oxaloacetate in the cytosol. Aspartate transaminase (EC 2.6.1.1), encoded by WP_046767889.1 or WP_046769169.1 or WP_046772488.1 or WP_046772602.1.
- L-Asparagine + H2O => L-Aspartate + Ammonium in the periplasm. L-asparaginase (EC 3.5.1.38), encoded by WP_082155746.1.
- L-Asparagine + H2O => L-Aspartate + Ammonium in the cytosol. L-asparaginase (EC 3.5.1.38), encoded by WP_082155746.1.
- L-Aspartate + ATP + L-Glutamine + H2O => AMP + L-Asparagine + L-Glutamate + H+ + Diphosphate in the cytosol. Asparagine synthase (glutamine-hydrolysing) (EC 6.3.5.4), encoded by WP_046770439.1 or WP_046770604.1.
- L-Aspartate + H2O + O2 => Hydrogen peroxide + Ammonium + Oxaloacetate in the cytosol. L-aspartate oxidase (EC 1.4.3.2), encoded by WP_046767943.1.

Genes: WP_082155254.1, WP_046769169.1, WP_046772488.1, WP_082154988.1, WP_082155746.1, WP_046770439.1, WP_046770604.1, WP_046767943.1, WP_046767889.1, WP_046772602.1

Subsystem: Alanine and Aspartate Metabolism